Pathway: Folate transport and metabolism - Chamaea fasciata (wrentit)
KEGG pathway cfai04981
Organism: Chamaea fasciata (wrentit) (Eukaryotes > Animals > Birds > Passeriformes)
Derived from the reference map by orthology, which does not show that the pathway is active here.
Only part of this genome's gene assignments is listed here.
Class: Organismal Systems > Digestive system

## Genes
- DHFR (136288590): dihydrofolate reductase [K00287; EC 1.5.1.3]
- 136288289: betaine-homocysteine S-methyltransferase [K00544; EC 2.1.1.5]
- MTR (136286826): 5-methyltetrahydrofolate--homocysteine methyltransferase [K00548; EC 2.1.1.13]
- SHMT1 (136297666): glycine hydroxymethyltransferase [K00600; EC 2.1.2.1]
- SHMT2 (136303797): glycine hydroxymethyltransferase [K00600; EC 2.1.2.1]
- FPGS (136299413): folylpolyglutamate synthase [K01930; EC 6.3.2.17]
- MTHFS (136296968): 5-formyltetrahydrofolate cyclo-ligase [K01934; EC 6.3.3.2]
- 136290008: solute carrier organic anion transporter family, member 1B [K05043]
- ABCC1 (136297899): ATP-binding cassette, subfamily C (CFTR/MRP), member 1 [K05665; EC 7.6.2.3]
- ABCC3 (136299352): ATP-binding cassette, subfamily C (CFTR/MRP), member 3 [K05667]
- ABCC5 (136295123): ATP-binding cassette, subfamily C (CFTR/MRP), member 5 [K05668]
- ABCC4 (136285323): ATP-binding cassette, subfamily C (CFTR/MRP), member 4 [K05673]
- 136294013: ATP-binding cassette, subfamily G (WHITE), member 2 [K05681]
- 136305709: folate receptor [K13649]
- SLCO2B1 (136303582): solute carrier organic anion transporter family, member 2B [K14352]
- 136285037: glutamate carboxypeptidase II (folate hydrolase 1) [K14592; EC 3.4.17.21]
- SLC19A1 (136293070): solute carrier family 19 (folate transporter), member 1 [K14609]
- SLC46A1 (136299843): MFS transporter, PCFT/HCP family, solute carrier family 46 (folate transporter), member 1 [K14613]
- MTHFR (136300708): methylenetetrahydrofolate reductase (NADPH) [K25004; EC 1.5.1.53]
